# Valine, leucine and isoleucine biosynthesis - Campylobacter sp. RM16704
KEGG pathway camr00290
Organism: Campylobacter sp. RM16704 (Prokaryotes > Bacteria > Campylobacterota > Campylobacter)
Derived from the reference map by orthology, which does not show that the pathway is active here.
Class: Metabolism > Amino acid metabolism

[Valine/isoleucine biosynthesis, pyruvate => valine / 2-oxobutanoate => isoleucine (module M00019, complete in this genome)]
Step 1: Pyruvate => (S)-2-Acetolactate. (S)-2-Acetolactate + CO2 <=> 2 Pyruvate (R00226, EC 2.2.1.6). Catalysed by acetolactate synthase I/II/III large subunit: ilvI (CAQ16704_0727); acetolactate synthase I/III small subunit: ilvH (CAQ16704_0728).
Step 2: (S)-2-Acetolactate <=> 3-Hydroxy-3-methyl-2-oxobutanoic acid (R05071, EC 1.1.1.86). Catalysed by ketol-acid reductoisomerase: ilvC (CAQ16704_0937).
Step 3: 3-Hydroxy-3-methyl-2-oxobutanoic acid <=> (R)-2,3-Dihydroxy-3-methylbutanoate. (R)-2,3-Dihydroxy-3-methylbutanoate + NADP+ <=> 3-Hydroxy-3-methyl-2-oxobutanoic acid + NADPH + H+ (R04440, EC 1.1.1.86). Catalysed by ketol-acid reductoisomerase: ilvC.
  Alternative to steps 2-3: (S)-2-Acetolactate => (R)-2,3-Dihydroxy-3-methylbutanoate. (R)-2,3-Dihydroxy-3-methylbutanoate + NADP+ <=> (S)-2-Acetolactate + NADPH + H+ (R04439, EC 1.1.1.86). Catalysed by ketol-acid reductoisomerase: ilvC.
Step 4: (R)-2,3-Dihydroxy-3-methylbutanoate => 3-Methyl-2-oxobutanoic acid. (R)-2,3-Dihydroxy-3-methylbutanoate <=> 3-Methyl-2-oxobutanoic acid + H2O (R04441, EC 4.2.1.9). Catalysed by dihydroxy-acid dehydratase: ilvD (CAQ16704_1547).
Step 5: 3-Methyl-2-oxobutanoic acid => L-Valine. L-Valine + 2-Oxoglutarate <=> 3-Methyl-2-oxobutanoic acid + L-Glutamate (R01214, EC 2.6.1.42). Catalysed by branched-chain amino acid aminotransferase: ilvE (CAQ16704_1412).
Step 6: New starting compound: 2-Oxobutanoate => (S)-2-Aceto-2-hydroxybutanoate. Pyruvate + 2-Oxobutanoate <=> (S)-2-Aceto-2-hydroxybutanoate + CO2 (R08648, EC 2.2.1.6). Catalysed by acetolactate synthase I/II/III large subunit: ilvI; acetolactate synthase I/III small subunit: ilvH.
Step 7: (S)-2-Aceto-2-hydroxybutanoate <=> (R)-3-Hydroxy-3-methyl-2-oxopentanoate (R05069, EC 1.1.1.86). Catalysed by ketol-acid reductoisomerase: ilvC.
Step 8: (R)-3-Hydroxy-3-methyl-2-oxopentanoate <=> (R)-2,3-Dihydroxy-3-methylpentanoate. (R)-2,3-Dihydroxy-3-methylpentanoate + NADP+ <=> (R)-3-Hydroxy-3-methyl-2-oxopentanoate + NADPH + H+ (R05068, EC 1.1.1.86). Catalysed by ketol-acid reductoisomerase: ilvC.
Step 9: (R)-2,3-Dihydroxy-3-methylpentanoate => (S)-3-Methyl-2-oxopentanoic acid. (R)-2,3-Dihydroxy-3-methylpentanoate <=> (S)-3-Methyl-2-oxopentanoic acid + H2O (R05070, EC 4.2.1.9). Catalysed by dihydroxy-acid dehydratase: ilvD.
Step 10: (S)-3-Methyl-2-oxopentanoic acid => L-Isoleucine. L-Isoleucine + 2-Oxoglutarate <=> (S)-3-Methyl-2-oxopentanoic acid + L-Glutamate (R02199, EC 2.6.1.42). Catalysed by branched-chain amino acid aminotransferase: ilvE.

[Further reactions]
  L-Threonine => 2-Oxobutanoate. L-Threonine <=> 2-Oxobutanoate + Ammonia (R00996, EC 4.3.1.19). Catalysed by threonine dehydratase: ilvA (CAQ16704_0953).
  3-Methyl-2-oxobutanoic acid + Acetyl-CoA => alpha-Isopropylmalate. alpha-Isopropylmalate + CoA <=> Acetyl-CoA + 3-Methyl-2-oxobutanoic acid + H2O (R01213, EC 2.3.3.13). Catalysed by 2-isopropylmalate synthase: CAQ16704_0772.
  L-Leucine <=> 4-Methyl-2-oxopentanoate. L-Leucine + 2-Oxoglutarate <=> 4-Methyl-2-oxopentanoate + L-Glutamate (R01090, EC 2.6.1.42). Catalysed by branched-chain amino acid aminotransferase: ilvE.

[Modules complete in this genome]
  Valine/isoleucine biosynthesis, pyruvate => valine / 2-oxobutanoate => isoleucine (M00019)
  Isoleucine biosynthesis, threonine => 2-oxobutanoate => isoleucine (M00570)
